One subsystem of AGORA2 Prevotella buccalis DNF00985, a genome-scale metabolic model of Prevotella buccalis DNF00985, version 2.01: 9 reactions and 12 genes.
Reactions are grouped by the subsystem they have in other AGORA2 strains.

1. D-Fructose 1-Phosphate D-Glyceraldehyde-3-Phosphate-Lyase, EC 4.1.2.13
   D-Fructose 1-phosphate ⇌ Dihydroxyacetone phosphate + D-Glyceraldehyde  (cytoplasm)
   Genes: HMPREF2140_RS02055

2. Hexokinase (D-Mannose:ATP), EC 2.7.1.1, 2.7.1.7
   ATP + D-Mannose → ADP + proton + D-Mannose 6-phosphate  (cytoplasm)

3. Mannose-6-Phosphate Isomerase, EC 5.3.1.8
   D-Mannose 6-phosphate ⇌ D-Fructose 6-phosphate  (cytoplasm)
   Genes: HMPREF2140_RS02305 or HMPREF2140_RS04385

4. Phosphomannomutase, EC 5.4.2.8
   D-Mannose 1-phosphate ⇌ D-Mannose 6-phosphate  (cytoplasm)
   Genes: HMPREF2140_RS08565

5. Hexokinase (D-Fructose:ATP), EC 2.7.1.1, 2.7.1.4
   ATP + D-Fructose → ADP + D-Fructose 6-phosphate + proton  (cytoplasm)
   Genes: HMPREF2140_RS06070 or HMPREF2140_RS03585

6. Mannose-1-Phosphate Guanylyltransferase (GDP), EC 2.7.7.22
   GDP + proton + D-Mannose 1-phosphate → GDP-alpha-D-mannose(2-) + hydrogenphosphate  (cytoplasm)
   Genes: HMPREF2140_RS06050 or HMPREF2140_RS09695

7. GDP-D-Mannose Dehydratase, EC 4.2.1.47
   GDP-alpha-D-mannose(2-) → GDP-4-dehydro-6-deoxy-alpha-D-mannose(2-) + Water  (cytoplasm)
   Genes: HMPREF2140_RS06400

8. GDP-L-Fucose Synthase, EC 1.1.1.271
   GDP-4-dehydro-6-deoxy-alpha-D-mannose(2-) + proton + Nicotinamide adenine dinucleotide phosphate - reduced → GDP-L-fucose(2-) + Nicotinamide adenine dinucleotide phosphate  (cytoplasm)
   Genes: HMPREF2140_RS06395

9. Alpha-galactosidase (EC 3.2.1.22)
   Water + mannotriose (beta-1,4) ⇌ D-Galactose + Melibiose  (cytoplasm)
   Genes: HMPREF2140_RS00660 or HMPREF2140_RS07780

Subsystem: Fructose and mannose metabolism